Lysine metabolism in Clostridium saccharolyticum WM1
Subsystem of AGORA2 Clostridium saccharolyticum WM1, a genome-scale metabolic model of Clostridium saccharolyticum WM1, version 2.01. It holds 6 reactions and 8 genes.

1. L,L-diaminopimelate aminotransferase, EC 2.6.1.83
   LL-2,6-Diaminoheptanedioate + 2-Oxoglutarate <-> L-glutamate + H2O + H+ + 2,3,4,5-Tetrahydrodipicolinate  (cytosol)
   Genes: CLOSA_RS06495

2. diaminopimelate epimerase, EC 5.1.1.7
   LL-2,6-Diaminoheptanedioate <-> meso-2,6-Diaminoheptanedioate  (cytosol)
   Genes: CLOSA_RS06490 or CLOSA_RS06415

3. diaminopimelate decarboxylase, EC 4.1.1.20
   meso-2,6-Diaminoheptanedioate + H+ -> CO2 + L-lysine  (cytosol)
   Genes: CLOSA_RS03515 or CLOSA_RS13185

4. Lysine 2,3-aminomutase (EC 5.4.3.2)
   L-lysine <-> (3S)-3,6-Diaminohexanoate  (cytosol)
   Genes: CLOSA_RS11440

5. lysine decarboxylase, EC 4.1.1.18
   H+ + L-lysine -> 1,5-Diaminopentane + CO2  (cytosol)
   Genes: CLOSA_RS00145 or CLOSA_RS01965

6. L-2-Amino-6-oxopimelate conversion to 2,3,4,5-Tetrahydrodipicolinate (spontaneous)
   L-2-Amino-6-oxopimelate -> H2O + H+ + 2,3,4,5-Tetrahydrodipicolinate  (cytosol)